MLOC_14821 targets
Hordeum vulgare, PlantRegMap

Method: promoter motif matches that lie in conserved elements or pass the FunTFBS conservation filter

Targets with a functional binding site (FunTFBS) (6):
MLOC_37403, MLOC_44387, MLOC_63732, MLOC_55204, MLOC_11154, MLOC_13441

Targets with a motif in a conserved element (19):
MLOC_15014 MLOC_38225 MLOC_4083 MLOC_42305 MLOC_4661 MLOC_51014 MLOC_53098 MLOC_54563 MLOC_54695 MLOC_61948 MLOC_65530 MLOC_67511 MLOC_69260 MLOC_69480 MLOC_70035 MLOC_72578 MLOC_79799 MLOC_80438 MLOC_9982
